# Protein modification > phosphorylation > protein serine/threonine phosphatase superfamily > PPP Fe-Zn-dependent phosphatase families > PP4-class phosphatase complex > regulatory component PP4R3

Organism: Hordeum vulgare
Source: MapMan bin assignment (PLAZA 5.0)

Genes assigned to this bin (2):
- Horvu_MOREX_3H01G275200
- Horvu_MOREX_1H01G151200

Identifier: 18.4.25.1.3.3
Parent bin: Protein modification > phosphorylation > protein serine/threonine phosphatase superfamily > PPP Fe-Zn-dependent phosphatase families > PP4-class phosphatase complex
